Organism: Polycladomyces abyssicola JIR-001, genome GCF_018326425.1 (Bacilli); 2 of 4 orthologous groups of one pathway present.

- ProC, Pyrroline-5-carboxylate reductase (COG0345; EC 1.5.1.2): KI215_RS11140 (WP_212772800.1, 278 aa), KI215_RS13555 (WP_212773230.1, 279 aa)
- OCDMu, Ornithine cyclodeaminase (COG2423; EC 4.3.1.12): KI215_RS02705 (WP_212774058.1, 336 aa), KI215_RS03285 (WP_212774159.1, 352 aa)
Not found in this genome: ProB (COG0263), ProA (COG0014)

Pathway or system: Proline biosynthesis.
